# Cell wall organisation > cellulose > cellulose synthase complex (CSC) > CSC assembly

Organism: Secale cereale
Source: MapMan bin assignment (PLAZA 5.0)

Cell wall organisation > cellulose > cellulose synthase complex (CSC) > CSC assembly > regulatory protein (STELLO) (3):
- GWHGASIY003243
- GWHGASIY006879
- GWHGASIY043733

Identifier: 21.1.1.2
Parent bin: Cell wall organisation > cellulose > cellulose synthase complex (CSC)
Child terms with annotated genes: Cell wall organisation > cellulose > cellulose synthase complex (CSC) > CSC assembly > regulatory protein (STELLO) (3)
